Pathway: Pantothenate and CoA biosynthesis - Vicugna pacos (alpaca)
KEGG pathway vpc00770
Organism: Vicugna pacos (alpaca) (Eukaryotes > Animals > Mammals > Artiodactyla)
Projected from a reference pathway through KEGG orthologs, so not all of it need apply to this organism.
Class: Metabolism > Metabolism of cofactors and vitamins

[Coenzyme A biosynthesis, pantothenate => CoA (module M00120, complete in this genome)]
1. Pantothenate => D-4'-Phosphopantothenate. ATP + Pantothenate <=> ADP + D-4'-Phosphopantothenate (R03018, EC 2.7.1.33). Catalysed by type II pantothenate kinase: PANK1 (102527941), PANK3 (102543266).
2. D-4'-Phosphopantothenate => (R)-4'-Phosphopantothenoyl-L-cysteine. ATP + D-4'-Phosphopantothenate + L-Cysteine <=> AMP + Diphosphate + (R)-4'-Phosphopantothenoyl-L-cysteine (R04230, EC 6.3.2.51). Catalysed by phosphopantothenate---cysteine ligase (ATP): PPCS (102544832).
3. (R)-4'-Phosphopantothenoyl-L-cysteine => Pantetheine 4'-phosphate. (R)-4'-Phosphopantothenoyl-L-cysteine <=> Pantetheine 4'-phosphate + CO2 (R03269, EC 4.1.1.36). Catalysed by phosphopantothenoylcysteine decarboxylase: PPCDC (102532784).
4. Pantetheine 4'-phosphate <=> Dephospho-CoA. ATP + Pantetheine 4'-phosphate <=> Diphosphate + Dephospho-CoA (R03035, EC 2.7.7.3). Catalysed by phosphopantetheine adenylyltransferase / dephospho-CoA kinase: COASY (102539704).
5. Dephospho-CoA => CoA. ATP + Dephospho-CoA <=> ADP + CoA (R00130, EC 2.7.1.24). Catalysed by phosphopantetheine adenylyltransferase / dephospho-CoA kinase: COASY.

[Pyrimidine degradation, uracil => beta-alanine, thymine => 3-aminoisobutanoate (module M00046, complete in this genome)]
1. Uracil <=> 5,6-Dihydrouracil. 5,6-Dihydrouracil + NADP+ <=> Uracil + NADPH + H+ (R00978, EC 1.3.1.2). Catalysed by dihydropyrimidine dehydrogenase (NADP+): DPYD (102524977).
2. 5,6-Dihydrouracil => 3-Ureidopropionate. 5,6-Dihydrouracil + H2O <=> 3-Ureidopropionate (R02269, EC 3.5.2.2). Catalysed by dihydropyrimidinase: DPYS (102528224).
3. 3-Ureidopropionate => beta-Alanine. 3-Ureidopropionate + H2O <=> beta-Alanine + CO2 + Ammonia (R00905, EC 3.5.1.6). Catalysed by beta-ureidopropionase: UPB1 (102544885).
4. New starting compound: Thymine => (R)-5,6-Dihydrothymine. (R)-5,6-Dihydrothymine + NADP+ <=> Thymine + NADPH + H+ (R01415, EC 1.3.1.2). Catalysed by dihydropyrimidine dehydrogenase (NADP+): DPYD.
5. (R)-5,6-Dihydrothymine => (R)-3-Ureidoisobutyrate. (R)-5,6-Dihydrothymine + H2O <=> (R)-3-Ureidoisobutyrate (R03055, EC 3.5.2.2). Catalysed by dihydropyrimidinase: DPYS.
6. (R)-3-Ureidoisobutyrate => (R)-3-Amino-2-methylpropanoate. (R)-3-Ureidoisobutyrate + H2O <=> (R)-3-Amino-2-methylpropanoate + CO2 + Ammonia (R04666, EC 3.5.1.6). Catalysed by beta-ureidopropionase: UPB1.

[Further reactions]
  L-Valine <=> 3-Methyl-2-oxobutanoic acid. L-Valine + 2-Oxoglutarate <=> 3-Methyl-2-oxobutanoic acid + L-Glutamate (R01214, EC 2.6.1.42). Catalysed by branched-chain amino acid aminotransferase: BCAT1 (102528930), BCAT2 (102545396).
  L-Aspartate => beta-Alanine. L-Aspartate <=> beta-Alanine + CO2 (R00489, EC 4.1.1.11). Catalysed by sulfinoalanine decarboxylase / aspartate 1-decarboxylase: CSAD (102538234), GADL1 (102542185).
  3-Aminopropanal => beta-Alanine. 3-Aminopropanal + NAD+ + H2O <=> beta-Alanine + NADH + H+ (R00904, EC 1.2.1.3). Catalysed by aldehyde dehydrogenase (NAD+): ALDH2 (102532023), ALDH3A2 (102542020), ALDH1B1 (107033490).
  Pantetheine 4'-phosphate <=> Dephospho-CoA. Dephospho-CoA + H2O <=> Pantetheine 4'-phosphate + AMP (R03036, EC 3.6.1.9). Catalysed by ectonucleotide pyrophosphatase/phosphodiesterase family member 1/3: ENPP1 (102535302), ENPP3 (102537612).
  CoA + Apo-[acyl-carrier protein] => Acyl-carrier protein + Adenosine 3',5'-bisphosphate. CoA + Apo-[acyl-carrier protein] <=> Adenosine 3',5'-bisphosphate + Acyl-carrier protein (R01625, EC 2.7.8.-). Catalysed by 4'-phosphopantetheinyl transferase: AASDHPPT (102538034).
  Pantetheine => Pantetheine 4'-phosphate. ATP + Pantetheine <=> ADP + Pantetheine 4'-phosphate (R02971, EC 2.7.1.33). Catalysed by type II pantothenate kinase: PANK1, PANK3.
  Pantetheine => Pantothenate. Pantetheine + H2O <=> Pantothenate + Cysteamine (R02973, EC 3.5.1.92). Catalysed by pantetheine hydrolase: VNN1 (102539632), VNN3 (102540045), VNN2 (102540292).
  N-((R)-Pantothenoyl)-L-cysteine => (R)-4'-Phosphopantothenoyl-L-cysteine. ATP + N-((R)-Pantothenoyl)-L-cysteine <=> ADP + (R)-4'-Phosphopantothenoyl-L-cysteine (R04391, EC 2.7.1.33). Catalysed by type II pantothenate kinase: PANK1, PANK3.

[Modules complete in this genome]
  Pyrimidine degradation, uracil => beta-alanine, thymine => 3-aminoisobutanoate (M00046)
  Coenzyme A biosynthesis, pantothenate => CoA (M00120)
